Putrescine degradation in Steatornis caripensis

Class: Amine and polyamine degradation. Proteins placed by automatic annotation (unreviewed entries).

Sub-pathway: N-acetylputrescine from putrescine
Step 1 of 1: diamine N-acetyltransferase (EC 2.3.1.57). Genes: Sat1 (STECAR_R11146, A0A7K6WHW0)
  an alkane-alpha,omega-diamine + acetyl-CoA = an N-acetylalkane-alpha,omega-diamine + CoA + H(+) [RHEA:11116]
  spermidine + acetyl-CoA = N(1)-acetylspermidine + CoA + H(+) [RHEA:28150]
  spermine + acetyl-CoA = N(1)-acetylspermine + CoA + H(+) [RHEA:33099]
